A KEGG organism pathway
Organism: Haliangium ochraceum (Prokaryotes > Bacteria > Myxococcota > Haliangium)
Projected from a reference pathway through KEGG orthologs, so not all of it need apply to this organism.

[Genes]
Hoch_2465: endonuclease III [K10773; EC 3.2.2.-, 4.2.99.18]
Hoch_3934: endonuclease III [K10773; EC 3.2.2.-, 4.2.99.18]
Hoch_2539: Uracil-DNA glycosylase superfamily [K03648; EC 3.2.2.27]
Hoch_6744: Uracil-DNA glycosylase superfamily [K10800; EC 3.2.2.-]
Hoch_2679: DNA-3-methyladenine glycosylase [K03652; EC 3.2.2.21]
Hoch_6885: formamidopyrimidine-DNA glycosylase [K10563; EC 3.2.2.23, 4.2.99.18]
Hoch_4683: DNA glycosylase/AP lyase, H2TH DNA-binding protein [K05522; EC 3.2.2.-, 4.2.99.18]
Hoch_3495: DNA-3-methyladenine glycosylase II [K01247; EC 3.2.2.21]
Hoch_5015: phage SPO1 DNA polymerase-related protein [K21929; EC 3.2.2.27]
Hoch_5653: exodeoxyribonuclease III Xth [K01142; EC 3.1.11.2]
Hoch_6423: exodeoxyribonuclease III Xth [K01142; EC 3.1.11.2]
Hoch_2398: single-stranded-DNA-specific exonuclease RecJ [K07462; EC 3.1.-.-]
Hoch_6046: DNA ligase, NAD-dependent [K01972; EC 6.5.1.2]

Name of this pathway: Base excision repair - Haliangium ochraceum
KEGG pathway hoh03410
Class: Genetic Information Processing > Replication and repair
